Urea degradation in Catenulispora acidiphila DSM 44928

Class: Nitrogen metabolism. Proteins placed by automatic annotation (unreviewed entries).

Sub-pathway: CO(2) and NH(3) from urea (urease route)
Step 1 of 1: urease (EC 3.5.1.5). Genes: ureA (Caci_6439, C7PWL1), ureB (Caci_6440, C7PWL2), ureC (Caci_6441, C7PWL3)
  urea + 2 H2O + H(+) = hydrogencarbonate + 2 NH4(+) [RHEA:20557]
